octane oxidation in Candidatus Gallimonas gallistercoris
Subsystem of SRR22360824_bin.21 (ParkinsonLab/Chicken_microbiome), a genome-scale metabolic model of Candidatus Gallimonas gallistercoris. It holds 33 reactions and 11 genes.

1. Butanoate:CoA ligase (AMP-forming) (rxn00873_c0), EC 6.2.1.2, 6.2.1.3
   ATP + CoA + Butyrate => H+ + AMP + PPi + Butyryl-CoA  (cytosol)
   Genes: k141_203966_5464_3485
   KEGG R01176; MetaNetX MNXR106852

2. Palmitate:CoA ligase (AMP-forming) (rxn00947_c0), EC 6.2.1.2, 6.2.1.3
   ATP + CoA + Palmitate => H+ + AMP + PPi + Palmitoyl-CoA  (cytosol)
   Genes: k141_45573_7789_8850
   KEGG R01280; MetaNetX MNXR99153

3. FACOAL140(ISO) (rxn05247_c0), EC 6.2.1.2, 6.2.1.3
   ATP + CoA + fa1 => AMP + PPi + fa1coa  (cytosol)
   Genes: k141_40304_6482_5022

4. FACOAL150(anteiso) (rxn05248_c0), EC 6.2.1.2, 6.2.1.3
   ATP + CoA + fa4 => AMP + PPi + fa4coa  (cytosol)
   Genes: k141_40304_6482_5022

5. FACOAL150(ISO) (rxn05249_c0), EC 6.2.1.2, 6.2.1.3
   ATP + CoA + fa3 => AMP + PPi + fa3coa  (cytosol)
   Genes: k141_40304_6482_5022

6. FACOAL160(ISO) (rxn05250_c0), EC 6.2.1.2, 6.2.1.3
   ATP + CoA + fa6 => AMP + PPi + fa6coa  (cytosol)
   Genes: k141_40304_6482_5022

7. FACOAL170(anteiso) (rxn05251_c0), EC 6.2.1.2, 6.2.1.3
   ATP + CoA + fa12 => AMP + PPi + fa12coa  (cytosol)
   Genes: k141_40304_6482_5022

8. FACOAL170(ISO) (rxn05252_c0), EC 6.2.1.2, 6.2.1.3
   ATP + CoA + fa11 => AMP + PPi + fa11coa  (cytosol)
   Genes: k141_205537_491_1420

9. acyl-coenzyme A ligase (rxn05736_c0), EC 6.2.1.2, 6.2.1.3
   ATP + CoA + Myristic acid => H+ + AMP + PPi + Myristoyl-CoA  (cytosol)
   Genes: k141_138224_1117_2367

10. fatty-acid-CoA ligase (decanoate transport via vectoral Co-A coupling) (rxn08448_c0), EC 6.2.1.2, 6.2.1.3
   ATP [cytosol] + CoA [cytosol] + H+ [extracellular space] + Decanoate [extracellular space] => 2 H+ [cytosol] + AMP [cytosol] + PPi [cytosol] + Decanoyl-CoA [cytosol]
   Genes: k141_40304_6482_5022

11. fatty-acid-CoA ligase (dodecanoate transport via vectoral Co-A coupling) (rxn08449_c0), EC 6.2.1.2, 6.2.1.3
   ATP [cytosol] + CoA [cytosol] + H+ [extracellular space] + ddca [extracellular space] => 2 H+ [cytosol] + AMP [cytosol] + PPi [cytosol] + Lauroyl-CoA [cytosol]
   Genes: k141_40304_6482_5022

12. fatty-acid-CoA ligase (tetradecanoate transport via vectoral Co-A coupling) (rxn08450_c0), EC 6.2.1.2, 6.2.1.3
   ATP [cytosol] + CoA [cytosol] + H+ [extracellular space] + Myristic acid [extracellular space] => 2 H+ [cytosol] + AMP [cytosol] + PPi [cytosol] + Myristoyl-CoA [cytosol]
   Genes: k141_40304_6482_5022

13. fatty-acid-CoA ligase (tetradecenoate transport via vectoral Co-A coupling) (rxn08451_c0), EC 6.2.1.2, 6.2.1.3
   ATP [cytosol] + CoA [cytosol] + H+ [extracellular space] + tetradecenoate [extracellular space] => H+ [cytosol] + AMP [cytosol] + PPi [cytosol] + Tetradecenoyl-CoA [cytosol]
   Genes: k141_40304_6482_5022

14. fatty-acid-CoA ligase (hexadecanoate transport via vectoral Co-A coupling) (rxn08452_c0), EC 6.2.1.2, 6.2.1.3
   ATP [cytosol] + CoA [cytosol] + H+ [extracellular space] + Palmitate [extracellular space] => 2 H+ [cytosol] + AMP [cytosol] + PPi [cytosol] + Palmitoyl-CoA [cytosol]
   Genes: k141_40304_6482_5022

15. fatty-acid-CoA ligase (hexadecenoate transport via vectoral Co-A coupling) (rxn08453_c0), EC 6.2.1.2, 6.2.1.3
   ATP [cytosol] + CoA [cytosol] + H+ [extracellular space] + hexadecenoate [extracellular space] => H+ [cytosol] + AMP [cytosol] + PPi [cytosol] + Hexadecenoyl-CoA [cytosol]
   Genes: k141_40304_6482_5022

16. fatty-acid-CoA ligase (octadecanoate transport via vectoral Co-A coupling) (rxn08454_c0), EC 6.2.1.2, 6.2.1.3
   ATP [cytosol] + CoA [cytosol] + H+ [extracellular space] + ocdca [extracellular space] => 2 H+ [cytosol] + AMP [cytosol] + PPi [cytosol] + strcoa [cytosol]
   Genes: k141_40304_6482_5022

17. fatty-acid-CoA ligase (octadecenoate transport via vectoral Co-A coupling) (rxn08455_c0), EC 6.2.1.2, 6.2.1.3
   ATP [cytosol] + CoA [cytosol] + H+ [extracellular space] + octadecenoate [extracellular space] => H+ [cytosol] + AMP [cytosol] + PPi [cytosol] + Octadecenoyl-CoA [cytosol]
   Genes: k141_40304_6482_5022

18. fatty-acid-CoA ligase (hexanoate transport via vectoral Co-A coupling) (rxn08456_c0), EC 6.2.1.2, 6.2.1.3
   ATP [cytosol] + CoA [cytosol] + H+ [extracellular space] + Hexanoate [extracellular space] => 2 H+ [cytosol] + AMP [cytosol] + PPi [cytosol] + Hexanoyl-CoA [cytosol]
   Genes: k141_40304_6482_5022

19. fatty-acid-CoA ligase (octanoate transport via vectoral Co-A coupling) (rxn08457_c0), EC 6.2.1.2, 6.2.1.3
   ATP [cytosol] + CoA [cytosol] + H+ [extracellular space] + octanoate [extracellular space] => 2 H+ [cytosol] + AMP [cytosol] + PPi [cytosol] + Octanoyl-CoA [cytosol]
   Genes: k141_155902_8172_6592

20. octanoyl-CoA ligase (rxn09444_c0), EC 6.2.1.2, 6.2.1.3
   ATP + CoA + octanoate => H+ + AMP + PPi + Octanoyl-CoA  (cytosol)
   Genes: k141_40304_6482_5022
   MetaNetX MNXR99205

21. fatty-acid--CoA ligase (octadecynoate) (rxn09447_c0), EC 6.2.1.2, 6.2.1.3
   ATP + CoA + octadecynoate => AMP + PPi + Octadecynoyl-CoA  (cytosol)
   Genes: k141_40304_6482_5022

22. acyl-coenzyme A ligase (rxn09449_c0), EC 6.2.1.2, 6.2.1.3
   ATP + CoA + ocdca => H+ + AMP + PPi + strcoa  (cytosol)
   Genes: k141_40304_6482_5022
   MetaNetX MNXR99164

23. acyl-coenzyme A ligase (rxn09452_c0), EC 6.2.1.2, 6.2.1.3
   ATP + CoA + ddca => H+ + AMP + PPi + Lauroyl-CoA  (cytosol)
   Genes: k141_40304_6482_5022
   MetaNetX MNXR120051

24. fatty-acid--CoA ligase (decanoate), peroxisomal (rxn09453_c0), EC 6.2.1.2, 6.2.1.3
   ATP + CoA + Decanoate => H+ + AMP + PPi + Decanoyl-CoA  (cytosol)
   Genes: k141_103010_10220_9294 or k141_138224_5198_6034
   MetaNetX MNXR118203

25. fatty-acid--CoA ligase (Iso-C16:1) (rxn10019_c0), EC 6.2.1.2, 6.2.1.3
   ATP + CoA + Fatty acid (Iso-C16:1) <=> H+ + AMP + PPi + Iso-C16:1 CoA  (cytosol)
   Genes: k141_40304_6482_5022

26. fatty-acid--CoA ligase (anteiso-C17:1) (rxn10020_c0), EC 6.2.1.2, 6.2.1.3
   ATP + CoA + Fatty acid (Anteiso-C17:1) <=> H+ + AMP + PPi + Anteiso-C17:1 CoA  (cytosol)
   Genes: k141_40304_6482_5022

27. fatty-acid--CoA ligase (Iso-C17:1) (rxn10021_c0), EC 6.2.1.2, 6.2.1.3
   ATP + CoA + Fatty acid (Iso-C17:1) <=> H+ + AMP + PPi + Iso-C17:1 CoA  (cytosol)
   Genes: k141_9748_682_1113

28. fatty-acid--CoA ligase (Iso-C14:0) (rxn10404_c0), EC 6.2.1.2, 6.2.1.3
   ATP + CoA + fa1 => AMP + PPi + Iso-C14:0 CoA  (cytosol)
   Genes: k141_40304_6482_5022

29. fatty-acid--CoA ligase (anteiso-C15:0) (rxn10405_c0), EC 6.2.1.2, 6.2.1.3
   ATP + CoA + fa4 => AMP + PPi + Anteiso-C15:0 CoA  (cytosol)
   Genes: k141_40304_6482_5022

30. fatty-acid--CoA ligase (Iso-C15:0) (rxn10406_c0), EC 6.2.1.2, 6.2.1.3
   ATP + CoA + fa3 => AMP + PPi + Iso-C15:0 CoA  (cytosol)
   Genes: k141_40304_6482_5022

31. fatty-acid--CoA ligase (Iso-C16:0) (rxn10407_c0), EC 6.2.1.2, 6.2.1.3
   ATP + CoA + fa6 => AMP + PPi + Iso-C16:0 CoA  (cytosol)
   Genes: k141_40304_6482_5022

32. fatty-acid--CoA ligase (Iso-C17:0) (rxn10409_c0), EC 6.2.1.2, 6.2.1.3
   ATP + CoA + fa11 => AMP + PPi + Iso-C17:0 CoA  (cytosol)
   Genes: k141_199738_2130_1 or k141_69913_3512_1707

33. acyl coa transferase (c18:1(c9)) (rxn12282_c0), EC 6.2.1.2, 6.2.1.3
   ATP + CoA + Oleate => H+ + AMP + PPi + cis-octadec-9-enoyl-coa  (cytosol)
   Genes: k141_155902_8172_6592
   MetaNetX MNXR122919